Protoporphyrin-IX biosynthesis in Thalassolituus oleivorans MIL-1

Class: Porphyrin-containing compound metabolism. Proteins placed by automatic annotation (unreviewed entries).

Sub-pathway: 5-aminolevulinate from L-glutamyl-tRNA(Glu)
Step 1 of 2: glutamyl-tRNA reductase (EC 1.2.1.70). Genes: hemA (TOL_0834, M5DPB6)
  (S)-4-amino-5-oxopentanoate + tRNA(Glu) + NADP(+) = L-glutamyl-tRNA(Glu) + NADPH + H(+) [RHEA:12344]
Step 2 of 2: glutamate-1-semialdehyde 2,1-aminomutase (EC 5.4.3.8). Genes: hemL (TOL_0308, M5DMZ8)
  (S)-4-amino-5-oxopentanoate = 5-aminolevulinate [RHEA:14265]

Sub-pathway: coproporphyrinogen-III from 5-aminolevulinate
Step 1 of 4: porphobilinogen synthase (EC 4.2.1.24). Genes: TOL_3559 (M5DX67)
  2 5-aminolevulinate = porphobilinogen + 2 H2O + H(+) [RHEA:24064]
Step 2 of 4: hydroxymethylbilane synthase (EC 2.5.1.61). Genes: hemC (TOL_3675, M5DXA8)
  4 porphobilinogen + H2O = hydroxymethylbilane + 4 NH4(+) [RHEA:13185]
Step 3 of 4: uroporphyrinogen-III synthase (EC 4.2.1.75). Genes: TOL_3674 (M5DW62)
  hydroxymethylbilane = uroporphyrinogen III + H2O [RHEA:18965]
Step 4 of 4: uroporphyrinogen decarboxylase (EC 4.1.1.37). Genes: hemE (TOL_3231, M5DW29)
  uroporphyrinogen III + 4 H(+) = coproporphyrinogen III + 4 CO2 [RHEA:19865]

Sub-pathway: protoporphyrinogen-IX from coproporphyrinogen-III (AdoMet route)
Step 1 of 1: coproporphyrinogen dehydrogenase (EC 1.3.98.3). Genes: TOL_1065 (M5E1L7)
  coproporphyrinogen III + 2 S-adenosyl-L-methionine = protoporphyrinogen IX + 2 5'-deoxyadenosine + 2 L-methionine + 2 CO2 [RHEA:15425]

Sub-pathway: protoporphyrinogen-IX from coproporphyrinogen-III (O2 route)
Step 1 of 1: coproporphyrinogen oxidase (EC 1.3.3.3). Genes: hemF (TOL_0115, M5DYI3)
  coproporphyrinogen III + O2 + 2 H(+) = protoporphyrinogen IX + 2 CO2 + 2 H2O [RHEA:18257]

Sub-pathway: protoporphyrin-IX from protoporphyrinogen-IX
Step 1 of 1. Genes: TOL_0309 (M5DNM4)
  protoporphyrinogen IX + 3 A = protoporphyrin IX + 3 AH2 [RHEA:62000]
